MapMan bin: Protein modification > phosphorylation > protein aspartate phosphatase superfamily > FCP phosphatase families
Species: Sorghum bicolor
Database: MapMan bin assignment (PLAZA 5.0)
Identifier: 18.4.26.1
Parent bin: Protein modification > phosphorylation > protein aspartate phosphatase superfamily
Child terms with annotated genes: Protein modification > phosphorylation > protein aspartate phosphatase superfamily > FCP phosphatase families > subcluster B phosphatase (3); Protein modification > phosphorylation > protein aspartate phosphatase superfamily > FCP phosphatase families > subcluster D phosphatase (2); Protein modification > phosphorylation > protein aspartate phosphatase superfamily > FCP phosphatase families > subcluster E phosphatase (2); Protein modification > phosphorylation > protein aspartate phosphatase superfamily > FCP phosphatase families > subcluster G phosphatase (2); Protein modification > phosphorylation > protein aspartate phosphatase superfamily > FCP phosphatase families > subcluster H/CPL1-2 phosphatase (3); Protein modification > phosphorylation > protein aspartate phosphatase superfamily > FCP phosphatase families > subcluster H/CPL3-4 phosphatase (5); Protein modification > phosphorylation > protein aspartate phosphatase superfamily > FCP phosphatase families > subcluster I phosphatase (3); Protein modification > phosphorylation > protein aspartate phosphatase superfamily > FCP phosphatase families > subcluster J phosphatase (1)

Protein modification > phosphorylation > protein aspartate phosphatase superfamily > FCP phosphatase families > subcluster B phosphatase (3):
LOC110433936, LOC8084875, LOC8080268

Protein modification > phosphorylation > protein aspartate phosphatase superfamily > FCP phosphatase families > subcluster D phosphatase (2):
LOC8065925, Sobic.003G179400

Protein modification > phosphorylation > protein aspartate phosphatase superfamily > FCP phosphatase families > subcluster E phosphatase (2):
- LOC8057753 (CTD nuclear envelope phosphatase 1 homolog)
- LOC8061792 (CTD nuclear envelope phosphatase 1 homolog)

Protein modification > phosphorylation > protein aspartate phosphatase superfamily > FCP phosphatase families > subcluster G phosphatase (2):
- LOC8079233 (mitochondrial import inner membrane translocase subunit TIM50)
- LOC8080494 (mitochondrial import inner membrane translocase subunit TIM50)

Protein modification > phosphorylation > protein aspartate phosphatase superfamily > FCP phosphatase families > subcluster H/CPL1-2 phosphatase (3):
LOC8060121, LOC8074805, LOC8082870

Protein modification > phosphorylation > protein aspartate phosphatase superfamily > FCP phosphatase families > subcluster H/CPL3-4 phosphatase (5):
- LOC8083123 (RNA polymerase II C-terminal domain phosphatase-like 3)
- Sobic.004G330300
- LOC8081988 (uncharacterized LOC8081988)
- LOC8069340 (RNA polymerase II C-terminal domain phosphatase-like 4)
- LOC8076850 (RNA polymerase II C-terminal domain phosphatase-like 4)

Protein modification > phosphorylation > protein aspartate phosphatase superfamily > FCP phosphatase families > subcluster I phosphatase (3):
- LOC110433020 (uncharacterized LOC110433020)
- LOC8063865 (uncharacterized LOC8063865)
- LOC8086224 (uncharacterized LOC8086224)

Protein modification > phosphorylation > protein aspartate phosphatase superfamily > FCP phosphatase families > subcluster J phosphatase (1):
- LOC8063118 (ubiquitin-like domain-containing CTD phosphatase)
